# Phytohormone action > gibberellin > biosynthesis > gibberellin 3-oxidase

Organism: Sorghum bicolor
Source: MapMan bin assignment (PLAZA 5.0)

Genes assigned to this bin (1):
- LOC8078789 (gibberellin 3-beta-dioxygenase 2-2)

Identifier: 11.6.1.6
Parent bin: Phytohormone action > gibberellin > biosynthesis
